Cysteine Metabolism in Idiomarina sediminum DSM 21906
Subsystem of EMBL GEMs Idiomarina sediminum DSM 21906, a genome-scale metabolic model of Idiomarina sediminum DSM 21906. It holds 10 reactions and 16 genes.
The model file names no subsystems; reactions are grouped by the subsystem or pathway that their identifiers have in BiGG, VMH, KEGG or MetaCyc, so a group may be only a fragment of its pathway.

1. Alanyl aminopeptidase (cys-gly), EC 3.4.13.18
   Cys-Gly + H2O → L-Cysteine + Glycine  (cytosol)
   Genes: WP_026860432.1 or WP_026860797.1 or WP_026860823.1 or WP_026861556.1 or WP_034728102.1

2. Cysteine Desulfhydrase, EC 4.4.1.8
   L-Cysteine + H2O → Hydrogen sulfide + Ammonium + Pyruvate  (cytosol)
   Genes: WP_051207168.1

3. Cysteine synthase, EC 2.5.1.65
   O-Acetyl-L-serine + Hydrogen sulfide → Acetate + L-Cysteine + H+  (cytosol)
   Genes: WP_026860857.1

4. Cysteine desulfurase
   L-Cysteine → L-Alanine + Sulfur  (cytosol)
   Genes: WP_026861556.1

5. Sulfate adenyltransferase, EC 2.7.7.4
   ATP + GTP + H2O + Sulfate → Adenosine 5'-phosphosulfate + GDP + Phosphate + Diphosphate  (cytosol)
   Genes: WP_026861106.1

6. Adenylyl-sulfate kinase, EC 2.7.1.25
   Adenosine 5'-phosphosulfate + ATP → ADP + H+ + 3'-Phosphoadenylyl sulfate  (cytosol)
   Genes: WP_034727925.1

7. Phosphoadenylyl-sulfate reductase (thioredoxin), EC 1.8.4.8
   3'-Phosphoadenylyl sulfate + Reduced thioredoxin → 2 H+ + Adenosine 3',5'-bisphosphate + Sulfite + Oxidized thioredoxin  (cytosol)
   Genes: WP_026860671.1 or WP_034727787.1

8. 3',5'-bisphosphate nucleotidase, EC 3.1.3.7
   H2O + Adenosine 3',5'-bisphosphate → AMP + Phosphate  (cytosol)
   Genes: WP_051207247.1 or WP_084616875.1

9. Phosphoadenylyl-sulfate reductase (glutaredoxin), EC 1.8.4.8
   Glutaredoxin (reduced) + 3'-Phosphoadenylyl sulfate → Glutaredoxin (oxidized) + 2 H+ + Adenosine 3',5'-bisphosphate + Sulfite  (cytosol)
   Genes: WP_026861960.1 or WP_026862291.1

10. Serine O-acetyltransferase, EC 2.3.1.30
   Acetyl-CoA + L-Serine ⇌ O-Acetyl-L-serine + CoA  (cytosol)
   Genes: WP_026861199.1